Organism: Geotrypetes seraphini. Proteins placed by automatic annotation (unreviewed entries).

Member: trimethyllysine dioxygenase (EC 1.14.11.8). Genes: TMLHE (A0A6P8QYJ4)
  N(6),N(6),N(6)-trimethyl-L-lysine + 2-oxoglutarate + O2 = (3S)-3-hydroxy-N(6),N(6),N(6)-trimethyl-L-lysine + succinate + CO2 [RHEA:14181]
Member: gamma-butyrobetaine dioxygenase (EC 1.14.11.1). Genes: BBOX1 (A0A6P8PIS8)
  4-(trimethylamino)butanoate + 2-oxoglutarate + O2 = carnitine + succinate + CO2 [RHEA:24028]

Pathway: carnitine biosynthesis (amine and polyamine biosynthesis) in Geotrypetes seraphini.
